Clusters of the STRING functional association network
Organism: Citrobacter koseri ATCC BAA-895
Each line gives the genes, then the name.

CKO_RS09110, pspG, CKO_RS19790, uspB, CKO_RS21780 -> Mixed, incl. AsmA family, and Response to alcohol
rho, rpoC, rpoB, nusG, nusA -> Transcription termination, and RNA polymerase
CKO_RS00900, yobA, copD, CKO_RS04885, ybiJ, yhjD -> Mixed, incl. Copper transport protein C/D, and Virulence factor BrkB
viaA, ravA, maoP, CKO_RS01965, CKO_RS02200, CKO_RS02455, CKO_RS03365, ompC, uspC, mepM, hns, CKO_RS05810, ompD, lpp, ycfP, hspQ, ompA, matP, ompF, mukB, mukE, mukF, cmoM, elyC, CKO_02401, CKO_02402, ybgE, CKO_RS10425, CKO_RS11330, CKO_RS11720, phoE, crl, frsA, CKO_RS12685, btuB, ftsN, zapB, CKO_RS13470, skp, CKO_RS13685, degP, CKO_RS15455, CKO_RS15460, CKO_RS20275 -> Mixed, incl. Pore complex, and Chromosome segregation
maoP, CKO_RS01965, CKO_RS02455, CKO_RS03365, ompC, uspC, mepM, hns, ompD, lpp, hspQ, ompA, matP, ompF, mukB, mukE, mukF, cmoM, elyC, CKO_02401, CKO_02402, CKO_RS11330, CKO_RS11720, phoE, btuB, ftsN, zapB, skp, CKO_RS13685, degP -> Mixed, incl. Pore complex, and Chromosome segregation
CKO_RS02455, CKO_RS03365, ompC, uspC, mepM, hns, ompD, lpp, hspQ, ompA, ompF, CKO_RS11330, CKO_RS11720, phoE, btuB, ftsN, zapB, skp, CKO_RS13685, degP -> Mixed, incl. Porin, and Peptidoglycan binding
CKO_RS03365, ompC, uspC, mepM, hns, ompD, lpp, hspQ, CKO_RS11330, phoE, ftsN, zapB, CKO_RS13685 -> Mixed, incl. Porin, Gram-negative type, conserved site, and Peptidoglycan binding
ompC, mepM, ompD, phoE, ftsN, zapB -> Porin, Gram-negative type, conserved site, and Capsule organization
hns, lpp, hspQ, CKO_RS11330, CKO_RS13685 -> Mixed, incl. Histone-like protein H-NS, and Negative regulation of signaling
CKO_RS02455, ompA, ompF, CKO_RS11720, btuB, skp, degP -> Pore complex, and Peptidase S1C, Do
maoP, CKO_RS01965, matP, mukB, mukE, mukF, cmoM, elyC, CKO_02401, CKO_02402 -> Chromosome segregation, and Toxin transport
matP, mukB, mukE, mukF, cmoM -> DNA condensation, and tRNA (uracil) methyltransferase activity
viaA, ravA, CKO_RS02200, CKO_RS05810, ycfP, ybgE, CKO_RS10425, crl, frsA, CKO_RS15455, CKO_RS15460 -> Mostly uncharacterized, incl. Uncharacterised protein family (UPF0227), and Cellular response to phosphate starvation
CKO_RS02200, CKO_RS05810, ycfP, ybgE, CKO_RS10425 -> Mixed, incl. Uncharacterised protein family (UPF0227), and Response to radiation
mdtH, CKO_01998, grxB, CKO_RS08485, dinI -> Mixed, incl. DinI-like family, and Glutathione disulfide oxidoreductase activity
CKO_RS08620, CKO_RS08625, CKO_02037, trpR, sltY, ettA -> Mixed, incl. PHP domain, and Trp repressor/replication initiator
CKO_RS22615, truB, rbfA, infB, rimP -> Translation initiation factor activity, and Ribosomal small subunit biogenesis
lpxT, CKO_RS06765, CKO_RS06770, pagP, eptA, eptB -> Mixed, incl. Phosphoethanolamine transferase, N-terminal, and Acid phosphatase homologues
hemY, hemX, rpoE, rseA, rseB, rseC, bcp, CKO_RS01390, yfbV, yejM, CKO_RS02585, yejK, CKO_00589, proQ, prc, fadR, lolB, lapA, CKO_01363, lapB, ybgI, seqA, ybeD, CKO_RS12665, metJ, yihI, djlA, rraB, CKO_RS16825, CKO_RS16830, syd, mutH, ubiK, nlpI, slyX, dam -> Mostly uncharacterized, incl. TPR repeat, and Negative regulation of nucleobase-containing compound metabolic process
yfbV, yejM, CKO_RS02585, yejK, CKO_00589, proQ, prc, fadR, lapA, CKO_01363, lapB, ybgI, seqA, ybeD, metJ, yihI, rraB, syd, mutH, nlpI, slyX, dam -> Mostly uncharacterized, incl. Single-stranded RNA binding, and Tetratricopeptide repeats
yfbV, yejM, CKO_RS02585, yejK, CKO_00589, fadR, seqA, ybeD, metJ, yihI, rraB, syd, mutH, slyX, dam -> Mixed, incl. Ribbon-helix-helix, and DNA modification
yfbV, fadR, seqA, metJ, yihI, rraB, syd, mutH -> Mixed, incl. Ribbon-helix-helix, and Endoribonuclease inhibitor activity
hemY, hemX, rpoE, rseA, rseB, rseC, lolB, CKO_RS12665, djlA, CKO_RS16825, CKO_RS16830, ubiK -> Mostly uncharacterized, incl. TerB-like, and Methyltransferase domain
rpoE, rseA, rseB, rseC, CKO_RS12665, ubiK -> Mixed, incl. Methyltransferase domain, and RNA polymerase sigma-70 like
bamC, mlaA, lolE, lolD, lolC, lolA, cpoB, pal, tolB, tolR, tolQ, ybgC, lptE, ppiD, hupB, bamA, lptD, lptG, lptF, bamD, bamE, mlaB, mlaC, mlaD, mlaE, mlaF, lptC, lptA, lptB -> Mixed, incl. Membrane organization, and Lipoprotein transport
bamC, mlaA, lptE, bamA, lptD, lptG, lptF, bamD, bamE, mlaB, mlaC, mlaD, mlaE, mlaF, lptC, lptA, lptB -> Membrane organization, and Permease LptG/LptF-related
bamC, lptE, bamA, lptD, lptG, lptF, bamD, bamE, lptC, lptA, lptB -> Gram-negative-bacterium-type cell outer membrane assembly, and Permease LptG/LptF-related
bamC, lptE, bamA, lptD, bamD, bamE -> Gram-negative-bacterium-type cell outer membrane assembly
lptG, lptF, lptC, lptA, lptB -> Permease LptG/LptF-related, and Lipopolysaccharide transport
mlaB, mlaC, mlaD, mlaE, mlaF -> Phospholipid transport
lolE, lolD, lolC, lolA, cpoB, pal, tolB, tolR, tolQ, ybgC, ppiD, hupB -> Mixed, incl. Lipoprotein transport, and SurA N-terminal domain
cpoB, pal, tolB, tolR, tolQ, ybgC -> Mixed, incl. Thioesterase-like superfamily, and Protein domain specific binding
yciA, CKO_RS05730, CKO_RS05735, ompW, CKO_RS05745 -> Mixed, incl. Biosynthesis of unsaturated fatty acids, and Outer membrane protein/outer membrane enzyme PagP, beta-barrel
CKO_00156, corA, CKO_RS15430, tamB, tamA, paeA -> Mixed, incl. CorA, cytoplasmic domain, and Surface antigen D15-like
atpC, atpD, atpG, atpA, atpH, atpF, atpE, atpB -> ATP synthesis
CKO_RS05055, CKO_RS05070, CKO_03698, cutA, CKO_RS15835 -> Mixed, incl. Copper, and RidA, conserved site
CKO_00714, asmA, CKO_00718, uspA, CKO_04944, dtpB -> Mixed, incl. AsmA family, and Peptide transport
pldA, pldB, pssA, yfhb, pgsA, clsA, pgpB, clsC, CKO_RS09875, CKO_RS09880, clsB, CKO_RS09890, pgpA, psd, lplT, aas -> Phosphatidylglycerol metabolic process, and Lipase activity
yfhb, pgsA, clsA, pgpB, clsC, clsB, pgpA -> Phosphatidylglycerol metabolic process
pldA, pldB, pssA, psd, lplT, aas -> Mixed, incl. Lipase activity, and Lipid transport
